L-cysteine biosynthesis in Actinacidiphila alni

Class: Amino-acid biosynthesis. Proteins placed by automatic annotation (unreviewed entries).

Sub-pathway: L-cysteine from L-homocysteine and L-serine
Step 1 of 2: cystathionine beta-synthase (EC 4.2.1.22). Genes: SAMN05216251_10859 (A0A1I2FT36)
  L-homocysteine + L-serine = L,L-cystathionine + H2O [RHEA:10112]
